Cell division > meiotic recombination > meiotic crossover > class I interference-sensitive crossover pathway > accessory E3 ubiquitin ligase (HEI10/ZIP3)
Cucumis sativus, MapMan bin assignment (MapMan store resource 536)

Identifier: 13.3.5.1.6
Parent bin: Cell division > meiotic recombination > meiotic crossover > class I interference-sensitive crossover pathway

Genes assigned to this bin (1):
- csav3_4g008200
